Pathway: Efferocytosis - Aedes albopictus (Asian tiger mosquito)
KEGG pathway aalb04148
Organism: Aedes albopictus (Asian tiger mosquito) (Eukaryotes > Animals > Insects > Diptera)
Derived from the reference map by orthology, which does not show that the pathway is active here.
Class: Cellular Processes > Transport and catabolism

[Interactions and regulation (reference wiring, genes placed by orthology)]
  109433216 [ANO4] changes state to Phosphatidylserine.
  109405110 [XKR4_6_7]/115254723 [XKR4_6_7] changes state to Phosphatidylserine.
  ATP8A/109401632 [DRS2]/109428453 [ATP11] binds CDC50.
  ATP8A/109401632 [DRS2]/109428453 [ATP11] changes state to Phosphatidylserine.
  109415611 [CALR]/109416908 [CALR] binds LRP1/115262804 [LRP1].
  LRP1/115262804 [LRP1] binds ced-6/109407910 [GULP1].
  ced-6/109407910 [GULP1] activates RhoL group (RhoL, Mtl, 109409984 [RAC1], 109414726 [RAC1], 109414740 [RAC1], 109420207 [RAC1], 109423128 [RAC1], 109426838 [RAC1], 109427278 [RAC1], 115253428 [RAC1]).
  Prostaglandin E2 activates 109402842 [PTGER4]/115260159 [PTGER4].
  109402842 [PTGER4]/115260159 [PTGER4] indirectly activates CrebB/115253974 [CREB1].
  drpr/109431917 [MEGF10_11] binds ced-6/109407910 [GULP1].
  hop phosphorylates rl.
  Dsor1 group (Dsor1, 109419297 [MAP2K1], 109426103 [MAP2K1], 115264449 [MAP2K1]) phosphorylates rl.
  rl indirectly induces expression of SERCA.
  SERCA indirectly inhibits CaMKII.
  CaMKII phosphorylates 109420146 [P38]/109431243 [P38]/115253754 [P38].
  109420146 [P38]/109431243 [P38]/115253754 [P38] phosphorylates 109410610 [MAPKAPK2]/MAPk-Ak2.
  Crk/109411694 [CRK] activates mbc by binding.
  mbc activates RhoL group.
  Ced-12 binds mbc.
  Rab5 binds Vps8 group (Vps8, Vps16A, dor, car, 115265419 [VPS8]).
  Mkp3 inhibits rl.
  Vps16A group (Vps16A, dor, car, Vps39, 109411222 [VPS39], 109409255 [VPS41]) binds Rab7/109399841 [RAB7A]/109425352 [RAB7A].

[Genes]
  109399676: caspase-like [K04397; EC 3.4.22.60]
  109400467: caspase-like [K04397; EC 3.4.22.60]
  109427925: caspase-like [K04397; EC 3.4.22.60]
  109427926: caspase-1-like [K04397; EC 3.4.22.60]
  109427949: caspase [K04397; EC 3.4.22.60]
  109428244: caspase-1-like isoform X3 [K04397; EC 3.4.22.60]
  109428267: caspase-like [K04397; EC 3.4.22.60]
  109431512: LOW QUALITY PROTEIN: caspase-like [K04397; EC 3.4.22.60]
  115253749: caspase-1-like isoform X1 [K04397; EC 3.4.22.60]
  115253750: caspase-like isoform X1 [K04397; EC 3.4.22.60]
  115256800: caspase-7-like [K04397; EC 3.4.22.60]
  115256801: caspase-7-like [K04397; EC 3.4.22.60]
  115256802: caspase-1-like [K04397; EC 3.4.22.60]
  115266369: caspase-1-like [K04397; EC 3.4.22.60]
  115271029: caspase-1-like [K04397; EC 3.4.22.60]
  109426849: sphingosine kinase 2 [K04718; EC 2.7.1.91]
  109407924: 85/88 kDa calcium-independent phospholipase A2-like isoform X1 [K16343; EC 3.1.1.4]
  iPLA2-VIA (109413865): 85/88 kDa calcium-independent phospholipase A2-like isoform X1 [K16343; EC 3.1.1.4]
  Tace (109424331): ADAM 17-like protease [K06059; EC 3.4.24.86]
  kuz (109410817): LOW QUALITY PROTEIN: disintegrin and metalloproteinase domain-containing protein 10-like [K06704; EC 3.4.24.81]
  109621728: LOW QUALITY PROTEIN: uncharacterized protein LOC109621728 [K06704; EC 3.4.24.81]
  115256260: disintegrin and metalloproteinase domain-containing protein 10-like [K06704; EC 3.4.24.81]
  109430273: LOW QUALITY PROTEIN: protein similar-like [K08268]
  tgo (109423958): aryl hydrocarbon receptor nuclear translocator homolog isoform X1 [K09097]
  hop (109419906): tyrosine-protein kinase hopscotch [K04447; EC 2.7.10.2]
  rl (109417712): mitogen-activated protein kinase 1-like [K04371; EC 2.7.11.24]
  109419297: dual specificity mitogen-activated protein kinase kinase dSOR1-like [K04368; EC 2.7.12.2]
  109426103: LOW QUALITY PROTEIN: dual specificity mitogen-activated protein kinase kinase dSOR1 [K04368; EC 2.7.12.2]
  Dsor1 (109431812): dual specificity mitogen-activated protein kinase kinase dSOR1 [K04368; EC 2.7.12.2]
  115264449: dual specificity mitogen-activated protein kinase kinase dSOR1-like [K04368; EC 2.7.12.2]
  109402842: prostaglandin E2 receptor EP4 subtype-like isoform X1 [K04261]
  115260159: LOW QUALITY PROTEIN: prostaglandin E2 receptor EP4 subtype-like [K04261]
  109415675: cyclic AMP response element-binding protein
  CrebB (109431112): cyclic AMP response element-binding protein B-like isoform X1 [K05870]
  115253974: cyclic AMP response element-binding protein B-like [K05870]
  SERCA (109425692): LOW QUALITY PROTEIN: calcium-transporting ATPase sarcoplasmic/endoplasmic reticulum type [K05853; EC 7.2.2.10]
  CaMKII (109428414): calcium/calmodulin-dependent protein kinase type II alpha chain [K04515; EC 2.7.11.17]
  109420146: mitogen-activated protein kinase p38b-like isoform X1 [K04441; EC 2.7.11.24]
  109431243: mitogen-activated protein kinase p38b-like isoform X1 [K04441; EC 2.7.11.24]
  115253754: LOW QUALITY PROTEIN: mitogen-activated protein kinase p38b-like [K04441; EC 2.7.11.24]
  109410610: MAP kinase-activated protein kinase 2-like [K04443; EC 2.7.11.1]
  MAPk-Ak2 (109410728): MAP kinase-activated protein kinase 2 [K04443; EC 2.7.11.1]
  Mkp3 (109425818): dual specificity protein phosphatase Mpk3 [K04459; EC 3.1.3.16, 3.1.3.48]
  109433216: LOW QUALITY PROTEIN: anoctamin-4 [K19499]
  109405110: XK-related protein 6 [K26811]
  115254723: XK-related protein 6-like [K26811]
  109401632: LOW QUALITY PROTEIN: probable phospholipid-transporting ATPase IA [K14802; EC 7.6.2.1]
  ATP8A (115257360): probable phospholipid-transporting ATPase IA isoform X1 [K14802; EC 7.6.2.1]
  109428453: probable phospholipid-transporting ATPase IF isoform X2 [K26934; EC 7.6.2.1]
  CDC50 (109428405): cell cycle control protein 50A [K26935]
  Fak (109401644): uncharacterized protein LOC109401644 isoform X1 [K05725; EC 2.7.10.2]
  109411694: adapter molecule Crk-like [K04438]
  Crk (115262179): adapter molecule Crk-like [K04438]
  Ced-12 (109421655): engulfment and cell motility protein 1 [K12366]
  mbc (109417418): dedicator of cytokinesis protein 1 isoform X1 [K13708]
  109409984: ras-related protein Rac1 [K04392]
  109414726: ras-like GTP-binding protein RhoL [K04392]
  109414740: ras-like GTP-binding protein RhoL [K04392]
  RhoL (109415072): ras-like GTP-binding protein RhoL [K04392]
  Mtl (109419263): ras-related C3 botulinum toxin substrate 1-like [K04392]
  109420207: ras-related protein Rac1 [K04392]
  109423128: ras-related C3 botulinum toxin substrate 1 [K04392]
  109426838: rac-like GTP-binding protein RHO1 [K04392]
  109427278: rac-like GTP-binding protein RAC13 [K04392]
  115253428: ras-related protein Rac1 [K04392]
  109415611: calreticulin [K08057]
  109416908: calreticulin-like [K08057]
  LRP1 (109623365): LOW QUALITY PROTEIN: low-density lipoprotein receptor-related protein 1 [K04550]
  115262804: low-density lipoprotein receptor-related protein 1-like [K04550]
  drpr (109409735): protein draper isoform X1 [K24068]
  109431917: LOW QUALITY PROTEIN: uncharacterized protein LOC109431917 [K24068]
  109407910: PTB domain-containing adapter protein ced-6-like isoform X1 [K23285]
  ced-6 (109410968): PTB domain-containing adapter protein ced-6 isoform X1 [K23285]
  Rab5 (109429880): ras-related protein Rab-5B-like [K07888]
  Vps8 (109408976): vacuolar protein sorting-associated protein 8 homolog [K20178]
  115265419: vacuolar protein sorting-associated protein 8 homolog [K20178]
  Vps16A (109398788): vacuolar protein sorting-associated protein 16 homolog [K20180]
  dor (109402237): vacuolar protein sorting-associated protein 18 homolog [K20181]
  car (109409555): vacuolar protein sorting-associated protein 33A [K20182]
  Rab14 (109432653): ras-related protein Rab-14 isoform X1 [K07881]
  109411222: vam6/Vps39-like protein [K20183]
  Vps39 (115262200): LOW QUALITY PROTEIN: vam6/Vps39-like protein [K20183]
  109409255: vacuolar protein sorting-associated protein 41 homolog [K20184]
  109399841: ras-related protein rab7-like [K07897; EC 3.6.5.2]
  109425352: LOW QUALITY PROTEIN: ras-related protein rab7 [K07897; EC 3.6.5.2]
  Rab7 (115267037): LOW QUALITY PROTEIN: ras-related protein rab7-like [K07897; EC 3.6.5.2]
  arg (109410826): arginase, hepatic [K01476; EC 3.5.3.1]
  109621396: arginase, hepatic-like [K01476; EC 3.5.3.1]
  115266862: arginase, hepatic-like [K01476; EC 3.5.3.1]
  109398988: ornithine decarboxylase 1-like [K01581; EC 4.1.1.17]
  109409048: ornithine decarboxylase 1-like [K01581; EC 4.1.1.17]
  109410626: ornithine decarboxylase 1 [K01581; EC 4.1.1.17]
  109410629: ornithine decarboxylase-like [K01581; EC 4.1.1.17]
  109425531: ornithine decarboxylase 1-like [K01581; EC 4.1.1.17]
  109433383: ornithine decarboxylase-like [K01581; EC 4.1.1.17]
  109433512: ornithine decarboxylase-like [K01581; EC 4.1.1.17]
  109433527: ornithine decarboxylase 1-like [K01581; EC 4.1.1.17]
  115256266: ornithine decarboxylase-like [K01581; EC 4.1.1.17]
  115259690: ornithine decarboxylase 1-like [K01581; EC 4.1.1.17]
  115269249: ornithine decarboxylase-like [K01581; EC 4.1.1.17]
  whd (109429376): carnitine O-palmitoyltransferase 1, liver isoform-like isoform X1 [K08765; EC 2.3.1.21]
  RFeSP (109404395): cytochrome b-c1 complex subunit Rieske, mitochondrial isoform X1 [K00411; EC 7.1.1.8]
  exd (109405258): homeobox protein extradenticle isoform X1 [K09355]
  109398444: lipase 3-like [K01052; EC 3.1.1.13]
  109406215: lipase 1-like [K01052; EC 3.1.1.13]
  109407146: lipase 3-like [K01052; EC 3.1.1.13]
  109412830: lipase 1-like [K01052; EC 3.1.1.13]
  109412833: lipase 3-like isoform X2 [K01052; EC 3.1.1.13]
  109412883: lipase 1-like [K01052; EC 3.1.1.13]
  109417136: lipase 3-like [K01052; EC 3.1.1.13]
  109425939: lipase 3-like [K01052; EC 3.1.1.13]
  115258804: lipase 1-like [K01052; EC 3.1.1.13]
  115262827: lipase 3-like [K01052; EC 3.1.1.13]
  109427750: LOW QUALITY PROTEIN: group XV phospholipase A2-like [K06129; EC 3.1.1.5]
  115262468: group XV phospholipase A2-like [K06129; EC 3.1.1.5]
  109408910: solute carrier family 2, facilitated glucose transporter member 1-like [K07299]
  115266584: solute carrier family 2, facilitated glucose transporter member 1-like [K07299]
  csw (109418403): tyrosine-protein phosphatase corkscrew isoform X1 [K07293; EC 3.1.3.48]
  115253626: tyrosine-protein phosphatase corkscrew-like isoform X1 [K07293; EC 3.1.3.48]
